Photosynthesis > carbon dioxide-bicarbonate interconversion
Ananas comosus, MapMan bin assignment (PLAZA 5.0)

Identifier: 1.5
Parent bin: Photosynthesis
Child terms with annotated genes: Photosynthesis > carbon dioxide-bicarbonate interconversion > alpha-type carbonic anhydrase (3); Photosynthesis > carbon dioxide-bicarbonate interconversion > beta-type carbonic anhydrase (3)

Photosynthesis > carbon dioxide-bicarbonate interconversion > alpha-type carbonic anhydrase (3):
- Aco001338
- Aco016727
- LOC109726140 (alpha carbonic anhydrase 1, chloroplastic-like)

Photosynthesis > carbon dioxide-bicarbonate interconversion > beta-type carbonic anhydrase (3):
- Aco002732
- LOC109717402 (carbonic anhydrase, chloroplastic-like)
- LOC109722624 (carbonic anhydrase, chloroplastic-like)
